# Protein homeostasis > protein quality control > ER Quality Control (ERQC) machinery > BiP chaperone system > ERdj3B-BiP-SDF2 chaperone complex > chaperone component BiP

Organism: Cucumis sativus L.
Source: MapMan bin assignment (PLAZA 5.0)

Genes assigned to this bin (2):
- CsaV3_3G022450
- CsaV3_7G033150

Identifier: 19.1.1.2.1.1
Parent bin: Protein homeostasis > protein quality control > ER Quality Control (ERQC) machinery > BiP chaperone system > ERdj3B-BiP-SDF2 chaperone complex
